One subsystem of EMBL GEMs Jejuia pallidilutea JCM 19301, a genome-scale metabolic model of Jejuia pallidilutea JCM 19301: 6 reactions and 5 genes.
The model file names no subsystems; reactions are grouped by the subsystem or pathway that their identifiers have in BiGG, VMH, KEGG or MetaCyc, so a group may be only a fragment of its pathway.

1. Oxoglutarate dehydrogenase (dihydrolipoamide S-succinyltransferase), EC 2.3.1.61
   CoA + S Succinyldihydrolipoamide -> Succinyl-CoA + Dihydrolipoamide  (cytosol)
   Genes: WP_042242495.1

2. Fumarase, EC 4.2.1.2
   Fumarate + H2O <-> L-Malate  (cytosol)
   Genes: WP_042243308.1

3. Malate dehydrogenase, EC 1.1.1.37
   L-Malate + NAD+ <-> H+ + NADH + Oxaloacetate  (cytosol)
   Genes: WP_042244034.1

4. Citrate synthase, EC 2.3.3.3
   Acetyl-CoA + H2O + Oxaloacetate -> Citrate + CoA + H+  (cytosol)
   Genes: WP_042246901.1

5. Aconitase, EC 4.2.1.3
   Citrate <-> Isocitrate  (cytosol)
   Genes: WP_042245937.1

6. 2 oxoglutarate decarboxylase, EC 4.1.1.71
   2-Oxoglutarate + H+ -> CO2 + Succinic semialdehyde  (cytosol)

Subsystem: Citric Acid Cycle